Pathway: Vitamin B6 metabolism - Chromohalobacter israelensis
KEGG pathway csa00750
Organism: Chromohalobacter israelensis (Prokaryotes > Bacteria > other Gammaproteobacteria > Chromohalobacter)
The steps and any description are KEGG's general ones. This genome's genes are matched to them by orthology.
Class: Metabolism > Metabolism of cofactors and vitamins

Pyridoxal phosphate biosynthesis, erythrose-4P => pyridoxal-P (module M00124, complete in this genome)
1. D-Erythrose 4-phosphate <=> 4-Phospho-D-erythronate. D-Erythrose 4-phosphate + NAD+ + H2O <=> 4-Phospho-D-erythronate + NADH + H+ (R01825, EC 1.2.1.72). Catalysed by D-erythrose 4-phosphate dehydrogenase: Csal_0372.
2. 4-Phospho-D-erythronate <=> 2-Oxo-3-hydroxy-4-phosphobutanoate. 4-Phospho-D-erythronate + NAD+ <=> 2-Oxo-3-hydroxy-4-phosphobutanoate + NADH + H+ (R04210, EC 1.1.1.290). Catalysed by erythronate-4-phosphate dehydrogenase: Csal_1346.
3. 2-Oxo-3-hydroxy-4-phosphobutanoate <=> O-Phospho-4-hydroxy-L-threonine. O-Phospho-4-hydroxy-L-threonine + 2-Oxoglutarate <=> 2-Oxo-3-hydroxy-4-phosphobutanoate + L-Glutamate (R05085, EC 2.6.1.52). Catalysed by phosphoserine aminotransferase: Csal_2167.
4. O-Phospho-4-hydroxy-L-threonine => 2-Amino-3-oxo-4-phosphonooxybutyrate. O-Phospho-4-hydroxy-L-threonine + NAD+ <=> 2-Amino-3-oxo-4-phosphonooxybutyrate + NADH + H+ (R05681, EC 1.1.1.262). Catalysed by 4-hydroxythreonine-4-phosphate dehydrogenase: Csal_0919, Csal_3194.
5. 2-Amino-3-oxo-4-phosphonooxybutyrate => 3-Amino-2-oxopropyl phosphate. 2-Amino-3-oxo-4-phosphonooxybutyrate <=> 3-Amino-2-oxopropyl phosphate + CO2 (R07406, EC 1.1.1.262). Catalysed by 4-hydroxythreonine-4-phosphate dehydrogenase: Csal_0919, Csal_3194.
6. 3-Amino-2-oxopropyl phosphate => Pyridoxine phosphate. 3-Amino-2-oxopropyl phosphate + 1-Deoxy-D-xylulose 5-phosphate <=> Pyridoxine phosphate + Orthophosphate + 2 H2O (R05838, EC 2.6.99.2). Catalysed by pyridoxine 5-phosphate synthase: Csal_1634.
7. Pyridoxine phosphate => Pyridoxal phosphate. Pyridoxine phosphate + Oxygen <=> Hydrogen peroxide + Pyridoxal phosphate (R00278, EC 1.4.3.5). Catalysed by pyridoxamine 5'-phosphate oxidase: Csal_1900.

Further reactions
  O-Phospho-4-hydroxy-L-threonine => 4-Hydroxy-L-threonine. O-Phospho-4-hydroxy-L-threonine + H2O <=> 4-Hydroxy-L-threonine + Orthophosphate (R05086, EC 4.2.3.1). Catalysed by threonine synthase: Csal_3009.
  Pyridoxal phosphate => Pyridoxal. Pyridoxal phosphate + H2O <=> Pyridoxal + Orthophosphate (R00173, EC 3.1.3.74). Catalysed by sugar-phosphatase / pyridoxal phosphatase: Csal_1228.
  Pyridoxine <=> Pyridoxal. Pyridoxine + Oxygen <=> Pyridoxal + Hydrogen peroxide (R01711, EC 1.4.3.5). Catalysed by pyridoxamine 5'-phosphate oxidase: Csal_1900.
  Pyridoxine phosphate => Pyridoxine. Pyridoxine + Orthophosphate <=> Pyridoxine phosphate + H2O (R01911, EC 3.1.3.74). Catalysed by sugar-phosphatase / pyridoxal phosphatase: Csal_1228.
  Pyridoxamine phosphate => Pyridoxal phosphate. Pyridoxamine phosphate + H2O + Oxygen <=> Pyridoxal phosphate + Ammonia + Hydrogen peroxide (R00277, EC 1.4.3.5). Catalysed by pyridoxamine 5'-phosphate oxidase: Csal_1900.
  Pyridoxamine <=> Pyridoxal. Pyridoxamine + H2O + Oxygen <=> Pyridoxal + Ammonia + Hydrogen peroxide (R01710, EC 1.4.3.5). Catalysed by pyridoxamine 5'-phosphate oxidase: Csal_1900.

Modules complete in this genome
  Pyridoxal phosphate biosynthesis, erythrose-4P => pyridoxal-P (M00124)
